Dimethylallyl diphosphate biosynthesis in Arsukibacterium ikkense

Class: Isoprenoid biosynthesis. Proteins placed by automatic annotation (unreviewed entries).

Sub-pathway: dimethylallyl diphosphate from (2E)-4-hydroxy-3-methylbutenyl diphosphate
Step 1 of 1: 4-hydroxy-3-methylbut-2-enyl diphosphate reductase (EC 1.17.7.4). Genes: ispH (WG68_00555, A0A0M2VC62)
  dimethylallyl diphosphate + 2 oxidized [2Fe-2S]-[ferredoxin] + H2O = (2E)-4-hydroxy-3-methylbut-2-enyl diphosphate + 2 reduced [2Fe-2S]-[ferredoxin] + 2 H(+) [RHEA:24825]
  isopentenyl diphosphate + 2 oxidized [2Fe-2S]-[ferredoxin] + H2O = (2E)-4-hydroxy-3-methylbut-2-enyl diphosphate + 2 reduced [2Fe-2S]-[ferredoxin] + 2 H(+) [RHEA:24488]
